EMBL GEMs Azotobacter chroococcum NCIMB 8003: Threonine and Lysine Metabolism
Organism: Azotobacter chroococcum NCIMB 8003
12 reactions and 15 genes.
The model file names no subsystems; reactions are grouped by the subsystem or pathway that their identifiers have in BiGG, VMH, KEGG or MetaCyc, so a group may be only a fragment of its pathway.

1. Aspartate-semialdehyde dehydrogenase, EC 1.2.1.11
   L-Aspartate 4-semialdehyde + Nicotinamide adenine dinucleotide phosphate + Phosphate ⇌ 4-Phospho-L-aspartate + H+ + Nicotinamide adenine dinucleotide phosphate - reduced  (cytosol)
   Genes: WP_039803100.1

2. Aspartate kinase, EC 2.7.2.4
   L-Aspartate + ATP ⇌ 4-Phospho-L-aspartate + ADP  (cytosol)
   Genes: WP_039803062.1

3. Dihydrodipicolinate synthase
   L-Aspartate 4-semialdehyde + Pyruvate → 2,3-Dihydrodipicolinate + H+ + 2 H2O  (cytosol)
   Genes: WP_039802908.1

4. Dihydrodipicolinate reductase (NADPH), EC 1.3.1.26
   2,3-Dihydrodipicolinate + H+ + Nicotinamide adenine dinucleotide phosphate - reduced → Nicotinamide adenine dinucleotide phosphate + 2,3,4,5-Tetrahydrodipicolinate  (cytosol)
   Genes: WP_039802046.1

5. Tetrahydrodipicolinate succinylase, EC 2.3.1.117
   H2O + Succinyl-CoA + 2,3,4,5-Tetrahydrodipicolinate → Coenzyme A + N-Succinyl-2-L-amino-6-oxoheptanedioate  (cytosol)
   Genes: WP_039802612.1 or WP_039803665.1

6. Succinyldiaminopimelate transaminase, EC 2.6.1.17
   2-Oxoglutarate + N-Succinyl-LL-2,6-diaminoheptanedioate ⇌ L-Glutamate + N-Succinyl-2-L-amino-6-oxoheptanedioate  (cytosol)
   Genes: WP_039802623.1 or WP_040107201.1

7. Homoserine kinase, EC 2.7.1.39
   ATP + L-Homoserine → ADP + H+ + O-Phospho-L-homoserine  (cytosol)
   Genes: WP_039800704.1

8. Threonine synthase, EC 4.2.3.1
   H2O + O-Phospho-L-homoserine → Phosphate + L-Threonine  (cytosol)
   Genes: WP_039802535.1

9. Succinyl-diaminopimelate desuccinylase, EC 3.5.1.18
   H2O + N-Succinyl-LL-2,6-diaminoheptanedioate → LL-2,6-Diaminoheptanedioate + Succinate  (cytosol)
   Genes: WP_039802593.1

10. Diaminopimelate epimerase, EC 5.1.1.7
   LL-2,6-Diaminoheptanedioate ⇌ Meso-2,6-Diaminoheptanedioate  (cytosol)
   Genes: WP_039806489.1

11. Diaminopimelate decarboxylase, EC 4.1.1.20
   Meso-2,6-Diaminoheptanedioate + H+ → CO2 + L-Lysine  (cytosol)
   Genes: WP_039806487.1 or WP_082045495.1

12. Lysine decarboxylase, EC 4.1.1.18
   H+ + L-Lysine → 1,5-Diaminopentane + CO2  (cytosol)
   Genes: WP_039803738.1